ammonia assimilation cycle II in Enterocloster clostridioformis
Subsystem of YL32 (AGStecher/OMM12-Resource), a genome-scale metabolic model of Enterocloster clostridioformis. It holds 4 reactions and 2 genes.

1. glutamine synthetase, putative, EC 6.3.1.2
   ATP + NH3 + Undecaprenyl-diphospho-N-acetylmuramoyl-(N-acetylglucosamine)-L-alanyl-D-glutamyl-L-lysyl-D-alanyl-D-alanine -> Phosphate + H+ + ADP + Undecaprenyl-diphospho-N-acetylmuramoyl-(N-acetylglucosamine)-L-alanyl-D-glutaminyl-L-lysyl-D-alanyl-D-alanine  (cytosol)
   Genes: QQR02339_1

2. glutamine synthetase, putative, EC 6.3.1.2
   ATP + NH3 + Undecaprenyl-diphospho-N-acetylmuramoyl--N-acetylglucosamine-L-ala-D-glu-meso-2-6-diaminopimeloyl-D-ala-D-ala -> Phosphate + H+ + ADP + Undecaprenyl-diphospho-N-acetylmuramoyl-(N-acetylglucosamine)-L-alanyl-D-glutaminyl-meso-2,6-diaminopimeloyl-D-alanyl-D-alanine  (cytosol)
   Genes: QQR02339_1

3. L-Glutamate:ammonia ligase (ADP-forming), EC 6.3.1.2
   ATP + L-Glutamate + NH3 -> Phosphate + H+ + ADP + L-Glutamine  (cytosol)
   Genes: QQR02339_1
   KEGG R00253; MetaNetX MNXR100024

4. L-Glutamate:ferredoxin oxidoreductase (transaminating), EC 1.4.7.1
   2 H+ + 2-Oxoglutarate + L-Glutamine + 2 Reducedferredoxin -> 2 L-Glutamate + 2 Oxidizedferredoxin  (cytosol)
   Genes: QQQ99890_1

Genes: QQR02339_1, QQQ99890_1